Carotenoid biosynthesis - Sphingobacterium psychroaquaticum
KEGG pathway spsc00906
Organism: Sphingobacterium psychroaquaticum (Prokaryotes > Bacteria > Bacteroidota > Sphingobacterium)
Derived from the reference map by orthology, which does not show that the pathway is active here.
Class: Metabolism > Metabolism of terpenoids and polyketides

Lycopene biosynthesis, geranylgeranyl-PP => lycopene (module M00097, complete in this genome)
(1) Geranylgeranyl diphosphate => Prephytoene diphosphate. 2 Geranylgeranyl diphosphate <=> Diphosphate + Prephytoene diphosphate (R02065, EC 2.5.1.32). Catalysed by 15-cis-phytoene synthase: E2P86_10965.
(2) Prephytoene diphosphate => 15-cis-Phytoene. Prephytoene diphosphate <=> Diphosphate + 15-cis-Phytoene (R04218, EC 2.5.1.32). Catalysed by 15-cis-phytoene synthase: E2P86_10965.
(3) 15-cis-Phytoene => 15,9'-dicis-Phytofluene. Reaction R09653. No gene is listed for this step.
(4) 15,9'-dicis-Phytofluene => 9,15,9'-tricis-zeta-Carotene. Reaction R09654. No gene is listed for this step.
(5) 9,15,9'-tricis-zeta-Carotene => 9,9'-dicis-zeta-Carotene. Reaction R09655. No gene is listed for this step.
(6) 9,9'-dicis-zeta-Carotene => 7,9,9'-tricis-Neurosporene. Reaction R09656. No gene is listed for this step.
(7) 7,9,9'-tricis-Neurosporene => 7,9,7',9'-tetracis-Lycopene. Reaction R09658. No gene is listed for this step.
(8) 7,9,7',9'-tetracis-Lycopene => Lycopene. Reaction R07512. No gene is listed for this step.
(9) From the product of step 2: 15-cis-Phytoene => all-trans-Phytofluene. 15-cis-Phytoene + Acceptor <=> all-trans-Phytofluene + Reduced acceptor (R09692, EC 1.3.99.28, 1.3.99.29, 1.3.99.31). Catalysed by phytoene desaturase: crtI (E2P86_10960).
(10) all-trans-Phytofluene => all-trans-zeta-Carotene. all-trans-Phytofluene + Acceptor <=> all-trans-zeta-Carotene + Reduced acceptor (R04787, EC 1.3.99.28, 1.3.99.29, 1.3.99.31). Catalysed by phytoene desaturase: crtI.
(11) all-trans-zeta-Carotene => all-trans-Neurosporene. all-trans-zeta-Carotene + Reduced acceptor + Oxygen <=> all-trans-Neurosporene + 2 H2O + Acceptor (R04798, EC 1.3.99.26, 1.3.99.28, 1.3.99.31). Catalysed by phytoene desaturase: crtI.
(12) all-trans-Neurosporene => Lycopene. all-trans-Neurosporene + Reduced acceptor + Oxygen <=> Lycopene + Acceptor + 2 H2O (R04800, EC 1.3.99.26, 1.3.99.31). Catalysed by phytoene desaturase: crtI.

Zeaxanthin biosynthesis, lycopene => beta-carotene => zeaxanthin (module M01045, partly present)
(1) Lycopene => gamma-Carotene. Reaction R05341. No gene is listed for this step.
(2) gamma-Carotene => beta-Carotene. Reaction R03824. No gene is listed for this step.
(3) beta-Carotene => beta-Cryptoxanthin. beta-Carotene + 2 Reduced ferredoxin + H+ + Oxygen <=> beta-Cryptoxanthin + 2 Oxidized ferredoxin + H2O (R07558, EC 1.14.15.24). Catalysed by beta-carotene 3-hydroxylase: E2P86_10980.
(4) beta-Cryptoxanthin => Zeaxanthin. beta-Cryptoxanthin + 2 Reduced ferredoxin + H+ + Oxygen <=> Zeaxanthin + 2 Oxidized ferredoxin + H2O (R07559, EC 1.14.15.24). Catalysed by beta-carotene 3-hydroxylase: E2P86_10980.

Further reactions
alpha-Carotene => Zeinoxanthin. alpha-Carotene + 2 Reduced ferredoxin + H+ + Oxygen <=> Zeinoxanthin + 2 Oxidized ferredoxin + H2O (R07530, EC 1.14.15.24). Catalysed by beta-carotene 3-hydroxylase: E2P86_10980.
Canthaxanthin => Phoenicoxanthin. Canthaxanthin + 2 Reduced ferredoxin + H+ + Oxygen <=> Phoenicoxanthin + 2 Oxidized ferredoxin + H2O (R07568, EC 1.14.15.24). Catalysed by beta-carotene 3-hydroxylase: E2P86_10980.
Phoenicoxanthin => Astaxanthin. Phoenicoxanthin + 2 Reduced ferredoxin + H+ + Oxygen <=> Astaxanthin + 2 Oxidized ferredoxin + H2O (R07572, EC 1.14.15.24). Catalysed by beta-carotene 3-hydroxylase: E2P86_10980.
Prephytoene diphosphate => 15-cis-Phytoene. Prephytoene diphosphate <=> all-trans-Phytoene + Diphosphate (R07270, EC 2.5.1.32). Catalysed by 15-cis-phytoene synthase: E2P86_10965.
alpha-Cryptoxanthin => Lutein. alpha-Cryptoxanthin + 2 Reduced ferredoxin + H+ + Oxygen <=> Lutein + 2 Oxidized ferredoxin + H2O (R07851, EC 1.14.15.24). Catalysed by beta-carotene 3-hydroxylase: E2P86_10980.
Echinenone => 3'-Hydroxyechinenone. Echinenone + 2 Reduced ferredoxin + H+ + Oxygen <=> 3'-Hydroxyechinenone + 2 Oxidized ferredoxin + H2O (R07561, EC 1.14.15.24). Catalysed by beta-carotene 3-hydroxylase: E2P86_10980.
3'-Hydroxyechinenone => Adonixanthin. 3'-Hydroxyechinenone + 2 Reduced ferredoxin + H+ + Oxygen <=> Adonixanthin + 2 Oxidized ferredoxin + H2O (R07569, EC 1.14.15.24). Catalysed by beta-carotene 3-hydroxylase: E2P86_10980.
Echinenone => 3-Hydroxyechinenone. Echinenone + 2 Reduced ferredoxin + H+ + Oxygen <=> 3-Hydroxyechinenone + 2 Oxidized ferredoxin + H2O (R07562, EC 1.14.15.24). Catalysed by beta-carotene 3-hydroxylase: E2P86_10980.
3-Hydroxyechinenone => Adonixanthin. 3-Hydroxyechinenone + 2 Reduced ferredoxin + H+ + Oxygen <=> Adonixanthin + 2 Oxidized ferredoxin + H2O (R07570, EC 1.14.15.24). Catalysed by beta-carotene 3-hydroxylase: E2P86_10980.

Modules complete in this genome
Lycopene biosynthesis, geranylgeranyl-PP => lycopene (M00097)
